Organism: Aegilops tauschii subsp. strangulata. Proteins placed by automatic annotation (unreviewed entries).

Member: serine C-palmitoyltransferase (EC 2.3.1.50). Genes: LOC109776860 (A0A453GEE9), AET3Gv20981900 (A0A453GEG6)
  L-serine + hexadecanoyl-CoA + H(+) = 3-oxosphinganine + CO2 + CoA [RHEA:14761]
Other members. Genes: AET3Gv20866900 (A0A453G2X0), LOC109754008 (A0A453G2X3)

Pathway: sphingolipid metabolism (lipid metabolism) in Aegilops tauschii subsp. strangulata.
